DTTP biosynthesis in Acidipropionibacterium virtanenii

Class: Pyrimidine metabolism. Proteins placed by automatic annotation (unreviewed entries).

Member: thymidylate synthase (EC 2.1.1.45). Genes: thyA (JS278_01113, A0A344USP8)
  dUMP + (6R)-5,10-methylene-5,6,7,8-tetrahydrofolate = 7,8-dihydrofolate + dTMP [RHEA:12104]
